One subsystem of AGORA2 Veillonella sp 3 1 44, a genome-scale metabolic model of Veillonella sp 3 1 44, version 2.01: 11 reactions and 11 genes.

- D-Erythrose 4-phosphate + H2O + Phosphoenolpyruvate → 2-Dehydro-3-deoxy-D-arabino-heptonate 7-phosphate + phosphate in the cytosol. 3-deoxy-D-arabino-heptulosonate 7-phosphate synthetase (EC 4.1.2.15), encoded by 457416.3.peg.1040. MetaNetX MNXR1486.
- 2-Dehydro-3-deoxy-D-arabino-heptonate 7-phosphate → 3-Dehydroquinate + phosphate in the cytosol. 3-dehydroquinate synthase (EC 4.2.3.4), encoded by 457416.3.peg.1039. MetaNetX MNXR1594.
- 3-Dehydroquinate → 3-Dehydroshikimate + H2O in the cytosol. 3-dehydroquinate dehydratase, irreversible (EC 4.2.1.10), encoded by 457416.3.peg.1033. MetaNetX MNXR55233.
- 3-Dehydroshikimate + H+ + NADPH ⇌ NADP+ + Shikimate in the cytosol. shikimate dehydrogenase (EC 1.1.1.25), encoded by 457416.3.peg.1035. MetaNetX MNXR55917.
- ATP + Shikimate → ADP + H+ + Shikimate 5-phosphate in the cytosol. shikimate kinase (EC 2.7.1.71), encoded by 457416.3.1035_1.peg or 457416.3.182_10_1.peg. MetaNetX MNXR4842.
- Phosphoenolpyruvate + Shikimate 5-phosphate ⇌ 5-O-(1-Carboxyvinyl)-3-phosphoshikimate + phosphate in the cytosol. 3-phosphoshikimate 1-carboxyvinyltransferase (EC 2.5.1.19), encoded by 457416.3.1038_6.peg. MetaNetX MNXR4464.
- 5-O-(1-Carboxyvinyl)-3-phosphoshikimate → chorismate + phosphate in the cytosol. chorismate synthase (EC 4.2.3.5), encoded by 457416.3.1037_9.peg. MetaNetX MNXR1160.
- chorismate → Prephenate in the cytosol. chorismate mutase (EC 5.4.99.5), encoded by 457416.3.1036_10_13.peg or 457416.3.182_10_1.peg. MetaNetX MNXR1159.
- L-Arogenate + Oxaloacetate ⇌ L-aspartate + Prephenate in the cytosol. L-arogenate:2-oxoglutarate aminotransferase (EC 2.6.1.57), encoded by 457416.3.1351_17_20.peg or 457416.3.1351_17_20.peg or 457416.3.493_16_21.peg or 457416.3.493_16_21.peg. MetaNetX MNXR8691.
- H+ + Prephenate → CO2 + H2O + keto-phenylpyruvate in the cytosol. prephenate dehydratase (EC 4.2.1.51), encoded by 457416.3.1036_10_13.peg. MetaNetX MNXR4404.
- 2-Oxoglutarate + L-phenylalanine ⇌ L-glutamate + keto-phenylpyruvate in the cytosol. Phenylalanine Transaminase (EC 2.6.1.1, 2.6.1.42, 2.6.1.5, 2.6.1.57, 2.6.1.58, 2.6.1.9), encoded by 457416.3.1351_17_20.peg or 457416.3.1351_17_20.peg or 457416.3.493_16_21.peg or 457416.3.493_16_21.peg. Rhea 25155; KEGG R00694; MetaNetX MNXR102631.

Genes: 457416.3.1036_10_13.peg, 457416.3.182_10_1.peg, 457416.3.1037_9.peg, 457416.3.peg.1040, 457416.3.peg.1039, 457416.3.peg.1033, 457416.3.1351_17_20.peg, 457416.3.493_16_21.peg, 457416.3.1038_6.peg, 457416.3.peg.1035, 457416.3.1035_1.peg

Subsystem: Phenylalanine metabolism